MapMan bin: Cellular respiration > oxidative phosphorylation > cytochrome c reductase complex > peptidase component MPP heterodimer > subunit alpha
Species: Triticum dicoccoides
Database: MapMan bin assignment (PLAZA 5.0)
Identifier: 2.4.3.3.1
Parent bin: Cellular respiration > oxidative phosphorylation > cytochrome c reductase complex > peptidase component MPP heterodimer

Genes assigned to this bin (8):
LOC119267211 LOC119270666 TRIDC1AG050770 TRIDC1BG057560 TRIDC3AG041220 TRIDC3BG017830 TRIDC3BG046470 TRIDC3BG084290
